A KEGG organism pathway
Organism: Mucilaginibacter jinjuensis (Prokaryotes > Bacteria > Bacteroidota > Mucilaginibacter)
Genes are placed on KEGG's reference pathway by orthology. The organism may not use every step.

Reaction sequence 1:
Step 1: Uracil <=> 5,6-Dihydrouracil. 5,6-Dihydrouracil + NAD+ <=> Uracil + NADH + H+ (R00977, EC 1.3.1.1). Catalysed by dihydropyrimidine dehydrogenase (NAD+) subunit PreT: PQO05_14135; dihydropyrimidine dehydrogenase (NAD+) subunit PreA: preA (PQO05_14140).
Step 2: 5,6-Dihydrouracil <=> 3-Ureidopropionate. 5,6-Dihydrouracil + H2O <=> 3-Ureidopropionate (R02269, EC 3.5.2.2). Catalysed by dihydropyrimidinase: hydA (PQO05_14125).
Step 3: 3-Ureidopropionate => beta-Alanine. 3-Ureidopropionate + H2O <=> beta-Alanine + CO2 + Ammonia (R00905, EC 3.5.1.6). Catalysed by beta-ureidopropionase: PQO05_14130.
Step 4: New starting compound: Thymine <=> (R)-5,6-Dihydrothymine. (R)-5,6-Dihydrothymine + NAD+ <=> Thymine + NADH + H+ (R11026, EC 1.3.1.1). Catalysed by dihydropyrimidine dehydrogenase (NAD+) subunit PreT: PQO05_14135; dihydropyrimidine dehydrogenase (NAD+) subunit PreA: preA.
Step 5: (R)-5,6-Dihydrothymine <=> (R)-3-Ureidoisobutyrate. (R)-5,6-Dihydrothymine + H2O <=> (R)-3-Ureidoisobutyrate (R03055, EC 3.5.2.2). Catalysed by dihydropyrimidinase: hydA.
Step 6: (R)-3-Ureidoisobutyrate => (R)-3-Amino-2-methylpropanoate. (R)-3-Ureidoisobutyrate + H2O <=> (R)-3-Amino-2-methylpropanoate + CO2 + Ammonia (R04666, EC 3.5.1.6). Catalysed by beta-ureidopropionase: PQO05_14130.

Reaction sequence 2:
Step 1: UMP <=> UDP. ATP + UMP <=> ADP + UDP (R00158, EC 2.7.4.22). Catalysed by uridylate kinase: pyrH (PQO05_02090).
Step 2: UDP <=> UTP. ATP + UDP <=> ADP + UTP (R00156, EC 2.7.4.6). Catalysed by nucleoside-diphosphate kinase: PQO05_23950.
Step 3: UTP => CTP. ATP + UTP + Ammonia <=> ADP + Orthophosphate + CTP (R00571, EC 6.3.4.2). Catalysed by CTP synthase: PQO05_19620. Alternatively: ATP + UTP + L-Glutamine + H2O <=> ADP + Orthophosphate + CTP + L-Glutamate (R00573, EC 6.3.4.2). Catalysed by CTP synthase: PQO05_19620.
Step 4: CTP <=> CDP. ATP + CDP <=> ADP + CTP (R00570, EC 2.7.4.6). Catalysed by nucleoside-diphosphate kinase: PQO05_23950.

Reaction sequence 3:
Step 1: ADP => dADP. dADP + Thioredoxin disulfide + H2O <=> Thioredoxin + ADP (R02017, EC 1.17.4.1). Catalysed by ribonucleoside-diphosphate reductase alpha chain: PQO05_14495; ribonucleoside-diphosphate reductase beta chain: PQO05_14490.
Step 2: dADP => dATP. ATP + dADP <=> ADP + dATP (R01137, EC 2.7.4.6). Catalysed by nucleoside-diphosphate kinase: PQO05_23950.
Step 3: New starting compound: GDP => dGDP. dGDP + Thioredoxin disulfide + H2O <=> GDP + Thioredoxin (R02019, EC 1.17.4.1). Catalysed by ribonucleoside-diphosphate reductase alpha chain: PQO05_14495; ribonucleoside-diphosphate reductase beta chain: PQO05_14490.
Step 4: dGDP => dGTP. ATP + dGDP <=> ADP + dGTP (R01857, EC 2.7.4.6). Catalysed by nucleoside-diphosphate kinase: PQO05_23950.
Step 5: New starting compound: CDP => dCDP. dCDP + Thioredoxin disulfide + H2O <=> Thioredoxin + CDP (R02024, EC 1.17.4.1). Catalysed by ribonucleoside-diphosphate reductase alpha chain: PQO05_14495; ribonucleoside-diphosphate reductase beta chain: PQO05_14490.
Step 6: dCDP <=> dCTP. ATP + dCDP <=> ADP + dCTP (R02326, EC 2.7.4.6). Catalysed by nucleoside-diphosphate kinase: PQO05_23950.
Step 7: New starting compound: UDP => dUDP. dUDP + Thioredoxin disulfide + H2O <=> Thioredoxin + UDP (R02018, EC 1.17.4.1). Catalysed by ribonucleoside-diphosphate reductase alpha chain: PQO05_14495; ribonucleoside-diphosphate reductase beta chain: PQO05_14490.
Step 8: dUDP <=> dUTP. ATP + dUDP <=> ADP + dUTP (R02331, EC 2.7.4.6). Catalysed by nucleoside-diphosphate kinase: PQO05_23950.

Reaction sequence 4:
Step 1: L-Glutamine => Carbamoyl phosphate. 2 ATP + L-Glutamine + HCO3- + H2O <=> 2 ADP + Orthophosphate + L-Glutamate + Carbamoyl phosphate (R00575, EC 6.3.5.5). Catalysed by carbamoyl-phosphate synthase large subunit: carB (PQO05_01575); carbamoyl-phosphate synthase small subunit: carA (PQO05_04170).
Step 2: Carbamoyl phosphate => N-Carbamoyl-L-aspartate. Carbamoyl phosphate + L-Aspartate <=> Orthophosphate + N-Carbamoyl-L-aspartate (R01397, EC 2.1.3.2). Catalysed by aspartate carbamoyltransferase catalytic subunit: PQO05_20895.
Step 3: N-Carbamoyl-L-aspartate <=> (S)-Dihydroorotate. (S)-Dihydroorotate + H2O <=> N-Carbamoyl-L-aspartate (R01993, EC 3.5.2.3). Catalysed by dihydroorotase: PQO05_12445, PQO05_18760.
Step 4: (S)-Dihydroorotate <=> Orotate. (S)-Dihydroorotate + Quinone <=> Orotate + Hydroquinone (R01868, EC 1.3.5.2). Catalysed by dihydroorotate dehydrogenase: PQO05_08735.
Step 5: Orotate + 5-Phospho-alpha-D-ribose 1-diphosphate <=> Orotidine 5'-phosphate. Orotidine 5'-phosphate + Diphosphate <=> Orotate + 5-Phospho-alpha-D-ribose 1-diphosphate (R01870, EC 2.4.2.10). Catalysed by orotate phosphoribosyltransferase: pyrE (PQO05_12315).
Step 6: Orotidine 5'-phosphate => UMP. Orotidine 5'-phosphate <=> UMP + CO2 (R00965, EC 4.1.1.23). Catalysed by orotidine-5'-phosphate decarboxylase: pyrF (PQO05_09460).

Reaction sequence 5 (genes listed for only part of it):
Step 1: UDP => dUDP. Reaction R02018 (PQO05_14495, PQO05_14490), as in step 7 of reaction sequence 3.
Step 2: dUDP <=> dUTP. Reaction R02331 (PQO05_23950), as in step 8 of reaction sequence 3.
Step 3: dUTP => dUMP. dUTP + H2O <=> dUMP + Diphosphate (R02100, EC 3.6.1.23). Catalysed by dUTP diphosphatase: dut (PQO05_02665).
Step 4: dUMP => dTMP. dUMP + 5,10-Methylenetetrahydrofolate <=> Dihydrofolate + dTMP (R02101, EC 2.1.1.45). Catalysed by thymidylate synthase: PQO05_09335.
Step 5: dTMP => dTDP. Reaction R02094. No gene is listed for this step.
Step 6: dTDP <=> dTTP. ATP + dTDP <=> ADP + dTTP (R02093, EC 2.7.4.6). Catalysed by nucleoside-diphosphate kinase: PQO05_23950.

Further reactions:
* 3-Oxopropanoate => 3-Hydroxypropanoate. 3-Hydroxypropanoate + NADP+ <=> 3-Oxopropanoate + NADPH + H+ (R09289, EC 1.1.1.-). Catalysed by 3-hydroxy acid dehydrogenase / malonic semialdehyde reductase: PQO05_08345.
* Uracil => UMP. UMP + Diphosphate <=> Uracil + 5-Phospho-alpha-D-ribose 1-diphosphate (R00966, EC 2.4.2.9). Catalysed by pyrimidine operon attenuation protein / uracil phosphoribosyltransferase: pyrR (PQO05_20890), PQO05_23550.
* UMP => Uridine. UMP + H2O <=> Uridine + Orthophosphate (R00963, EC 3.1.3.5). Catalysed by 5'-nucleotidase: PQO05_16570; 5'/3'-nucleotidase: surE (PQO05_22125).
* Uridine => UMP. ATP + Uridine <=> ADP + UMP (R00964, EC 2.7.1.48). Catalysed by uridine kinase: PQO05_15740.
* Uridine => UMP. UTP + Uridine <=> UDP + UMP (R00967). Catalysed by uridine kinase: PQO05_15740.
* Uridine => UMP. GTP + Uridine <=> GDP + UMP (R00968, EC 2.7.1.48). Catalysed by uridine kinase: PQO05_15740.
* Uridine => UMP. ITP + Uridine <=> IDP + UMP (R00970). Catalysed by uridine kinase: PQO05_15740.
* Uridine <=> Uracil. Uridine + Orthophosphate <=> Uracil + alpha-D-Ribose 1-phosphate (R01876, EC 2.4.2.2, 2.4.2.3). Catalysed by uridine phosphorylase: PQO05_14105; purine/pyrimidine-nucleoside phosphorylase: PQO05_12260.
* Uridine => UMP. dGTP + Uridine <=> dGDP + UMP (R01880). Catalysed by uridine kinase: PQO05_15740.
* Uridine => UMP. dTTP + Uridine <=> dTDP + UMP (R02097). Catalysed by uridine kinase: PQO05_15740.
* Uridine => UMP. dCTP + Uridine <=> dCDP + UMP (R02327). Catalysed by uridine kinase: PQO05_15740.
* Uridine => UMP. dUTP + Uridine <=> dUDP + UMP (R02332). Catalysed by uridine kinase: PQO05_15740.
* dUMP => Deoxyuridine. dUMP + H2O <=> Deoxyuridine + Orthophosphate (R02102, EC 3.1.3.5). Catalysed by 5'-nucleotidase: PQO05_16570; 5'/3'-nucleotidase: surE.
* Deoxyuridine => dUMP. ATP + Deoxyuridine <=> ADP + dUMP (R02099, EC 2.7.1.21). Catalysed by thymidine kinase: PQO05_04255.
* Deoxyuridine <=> Uracil. Deoxyuridine + Orthophosphate <=> Uracil + 2-Deoxy-D-ribose 1-phosphate (R02484, EC 2.4.2.3). Catalysed by uridine phosphorylase: PQO05_14105.
* dTMP => Thymidine. dTMP + H2O <=> Thymidine + Orthophosphate (R01569, EC 3.1.3.5). Catalysed by 5'-nucleotidase: PQO05_16570; 5'/3'-nucleotidase: surE.
* Thymidine => dTMP. ATP + Thymidine <=> ADP + dTMP (R01567, EC 2.7.1.21). Catalysed by thymidine kinase: PQO05_04255.
* Thymidine <=> Thymine + 2-Deoxy-D-ribose 1-phosphate. Thymidine + Orthophosphate <=> Thymine + 2-Deoxy-D-ribose 1-phosphate (R01570, EC 2.4.2.2). Catalysed by purine/pyrimidine-nucleoside phosphorylase: PQO05_12260.
* dTTP => dTMP. dTTP + H2O <=> dTMP + Diphosphate (R11323, EC 3.6.1.-). Catalysed by nucleoside triphosphate pyrophosphatase: PQO05_18650.
* UTP => UMP. UTP + H2O <=> UMP + Diphosphate (R00662, EC 3.6.1.-). Catalysed by nucleoside triphosphate pyrophosphatase: PQO05_18650.
* CTP => CMP. CTP + H2O <=> CMP + Diphosphate (R00515, EC 3.6.1.-). Catalysed by nucleoside triphosphate pyrophosphatase: PQO05_18650.
* Cytosine <=> Cytidine. Cytidine + Orthophosphate <=> Cytosine + alpha-D-Ribose 1-phosphate (R02296, EC 2.4.2.2). Catalysed by purine/pyrimidine-nucleoside phosphorylase: PQO05_12260.
* Cytidine => CMP. ATP + Cytidine <=> ADP + CMP (R00513, EC 2.7.1.48). Catalysed by uridine kinase: PQO05_15740.
* CMP => Cytidine. CMP + H2O <=> Cytidine + Orthophosphate (R00511, EC 3.1.3.5). Catalysed by 5'-nucleotidase: PQO05_16570; 5'/3'-nucleotidase: surE.
* Cytidine => CMP. UTP + Cytidine <=> UDP + CMP (R00516). Catalysed by uridine kinase: PQO05_15740.
* CMP <=> CDP. ATP + CMP <=> ADP + CDP (R00512, EC 2.7.4.25). Catalysed by CMP/dCMP kinase: cmk (PQO05_08470).
* dCMP => dUMP. dCMP + H2O <=> dUMP + Ammonia (R01663, EC 3.5.4.12). Catalysed by dCMP deaminase: PQO05_08465.
* dCMP => Deoxycytidine. dCMP + H2O <=> Deoxycytidine + Orthophosphate (R01664, EC 3.1.3.5). Catalysed by 5'-nucleotidase: PQO05_16570; 5'/3'-nucleotidase: surE.
* Deoxycytidine => dCMP. ATP + Deoxycytidine <=> ADP + dCMP (R01666, EC 2.7.1.74). Catalysed by deoxyadenosine/deoxycytidine kinase: PQO05_19600.
* dCMP <=> dCDP. ATP + dCMP <=> ADP + dCDP (R01665, EC 2.7.4.25). Catalysed by CMP/dCMP kinase: cmk.
* 2'-Deoxy-5-hydroxymethylcytidine-5'-diphosphate => 2'-Deoxy-5-hydroxymethylcytidine-5'-triphosphate. 2'-Deoxy-5-hydroxymethylcytidine-5'-diphosphate + ATP <=> 2'-Deoxy-5-hydroxymethylcytidine-5'-triphosphate + ADP (R00139, EC 2.7.4.6). Catalysed by nucleoside-diphosphate kinase: PQO05_23950.
* Deoxycytidine => Deoxyuridine. Deoxycytidine + H2O <=> Deoxyuridine + Ammonia (R02485, EC 3.5.4.5). Catalysed by cytidine deaminase: PQO05_21915.
* dCTP => dUTP. dCTP + H2O <=> dUTP + Ammonia (R02325, EC 3.5.4.13). Catalysed by dCTP deaminase: dcd (PQO05_02800).
* Cytidine => CMP. GTP + Cytidine <=> GDP + CMP (R00517, EC 2.7.1.48). Catalysed by uridine kinase: PQO05_15740.
* Cytidine => CMP. dATP + Cytidine <=> dADP + CMP (R01548). Catalysed by uridine kinase: PQO05_15740.
* Cytidine => Uridine. Cytidine + H2O <=> Uridine + Ammonia (R01878, EC 3.5.4.5). Catalysed by cytidine deaminase: PQO05_21915.
* Cytidine => CMP. dGTP + Cytidine <=> dGDP + CMP (R02091). Catalysed by uridine kinase: PQO05_15740.
* Cytidine => CMP. dCTP + Cytidine <=> dCDP + CMP (R02371). Catalysed by uridine kinase: PQO05_15740.
* Cytidine => CMP. dUTP + Cytidine <=> dUDP + CMP (R02372). Catalysed by uridine kinase: PQO05_15740.
* 3'-UMP => Uridine. 3'-UMP + H2O <=> Uridine + Orthophosphate (R01877, EC 3.1.3.6). Catalysed by 5'/3'-nucleotidase: surE.
* 3'-CMP => Cytidine. 3'-CMP + H2O <=> Cytidine + Orthophosphate (R02370, EC 3.1.3.6). Catalysed by 5'/3'-nucleotidase: surE.

This pathway is Pyrimidine metabolism - Mucilaginibacter jinjuensis.
KEGG pathway mjj00240
Class: Metabolism > Nucleotide metabolism

Modules complete in this genome:
* Pyrimidine degradation, uracil => beta-alanine, thymine => 3-aminoisobutanoate (M00046)
* Pyrimidine ribonucleotide biosynthesis, UMP => UDP/UTP,CDP/CTP (M00052)
* Deoxyribonucleotide biosynthesis, ADP/GDP/CDP/UDP => dATP/dGTP/dCTP/dUTP (M00053)
